Organism: Geobacillus subterraneus. Proteins placed by automatic annotation (unreviewed entries).

Sub-pathway: L-alanine and anthranilate from L-kynurenine
Step 1 of 1: kynureninase (EC 3.7.1.3). Genes: kynU (GsuE55_26150, A0A679FMJ2)
  3-hydroxy-L-kynurenine + H2O = 3-hydroxyanthranilate + L-alanine + H(+) [RHEA:25143]
  L-kynurenine + H2O = anthranilate + L-alanine + H(+) [RHEA:16813]

Pathway: L-kynurenine degradation (amino-acid degradation) in Geobacillus subterraneus.
